Organism: Mus musculus
Source: Rat Genome Database disease ontology annotations
Evidence codes: ISO sequence orthology

Genes annotated directly (1):
- Palb2 (partner and localizer of BRCA2): ISO from ClinVar PMID:22692731

Disease: Breast Cancer, Familial Male
Identifier: DOID:9006414
Parent terms: is a male breast cancer; is a Breast Cancer, Familial
